AGORA2 Sellimonas intestinalis BR72: genome-scale metabolic model of Sellimonas intestinalis BR72 (version 2.01)
AGORA2 reconstructs the metabolism of human-associated microbes: drafts from KBase/ModelSEED refined with the DEMETER pipeline (Heinken et al. 2023, PMID 36658342).

The model has 1044 reactions, 979 metabolites and 699 genes. Metabolites by compartment: cytosol 865, extracellular space 114.

Subsystems (reactions, genes):
- Glycerophospholipid metabolism: 152, 18
- Exchange/demand reaction: 124, 108
- Transport, extracellular: 122, 121
- Fatty acid synthesis: 87, 10
- Cell wall biosynthesis: 52, 22
- Nucleotide interconversion: 35, 21
- Glycolysis/gluconeogenesis: 34, 34
- Vitamin B12 metabolism: 22, 13
- Starch and sucrose metabolism: 20, 13
- Valine, leucine, and isoleucine metabolism: 19, 12
- Peptide metabolism: 18, 8
- Glycine, serine, alanine, and threonine metabolism: 18, 23
- Pentose phosphate pathway: 18, 24
- Arginine and proline metabolism: 17, 22
- Pyruvate metabolism: 17, 24
- NAD metabolism: 16, 11
- Methionine and cysteine metabolism: 14, 16
- Terpenoid backbone biosynthesis: 14, 10
- Ubiquinone and other terpenoid-quinone biosynthesis: 13, 0
- Purine catabolism: 12, 10
- Aminosugar metabolism: 12, 13
- Pyrimidine synthesis: 12, 20
- Purine synthesis: 11, 10
- Folate metabolism: 11, 7
- Histidine metabolism: 11, 13
- Phenylalanine metabolism: 10, 13
- Vitamin B6 metabolism: 8, 5
- CoA synthesis: 8, 6
- Alanine and aspartate metabolism: 8, 10
- Glutamate metabolism: 8, 12
- Urea cycle: 7, 8
- Tryptophan metabolism: 7, 6
- Thiamine metabolism: 7, 9
- Lysine metabolism: 6, 6
- Reactions with no subsystem: 6, 11
- Citric acid cycle: 6, 4
- Pentose and glucuronate interconversions: 5, 4
- Pyrimidine catabolism: 5, 5
- Fructose and mannose metabolism: 5, 8
- Galactose metabolism: 5, 11
- Plant polysaccharide degradation: 5, 7
- Propanoate metabolism: 4, 8
- Cholesterol metabolism: 4, 3
- Glyoxylate and dicarboxylate metabolism: 4, 8
- Unassigned: 4, 5
- Beta-alanine metabolism: 3, 3
- Heme synthesis: 3, 3
- Vitamin B2 metabolism: 3, 6
- Nucleotide salvage pathway: 3, 2
- Tyrosine metabolism: 3, 4
- Methane metabolism: 2, 2
- Fatty acid oxidation: 2, 4
- Glutathione metabolism: 2, 8
- Nucleotide sugar metabolism: 2, 4
- Lipopolysaccharide biosynthesis: 2, 4
- ROS detoxification: 2, 4
- Aminobenzoate degradation: 1, 1
- Phosphonate and phosphinate metabolism: 1, 1
- Biotin metabolism: 1, 3
- Benzoate degradation: 1, 1
- tRNA Charging: 1, 1
- Miscellaneous: 1, 0
- Biosynthesis of siderophore group nonribosomal peptides: 1, 1
- Inositol phosphate metabolism: 1, 1
- Squalene and cholesterol synthesis: 1, 1
- Aminophosphonate metabolism: 1, 1
- Oxidative phosphorylation: 1, 1
- Lipoate metabolism: 1, 1
- Selenoamino acid metabolism: 1, 1
- Sulfur metabolism: 1, 2